Organism: Deinococcus indicus. Proteins placed by automatic annotation (unreviewed entries).

Sub-pathway: 1-deoxy-D-xylulose 5-phosphate from D-glyceraldehyde 3-phosphate and pyruvate
Step 1 of 1: 1-deoxy-D-xylulose-5-phosphate synthase (EC 2.2.1.7). Genes: dxs (CBQ26_18240, A0A246BFJ8)
  D-glyceraldehyde 3-phosphate + pyruvate + H(+) = 1-deoxy-D-xylulose 5-phosphate + CO2 [RHEA:12605]

Pathway: 1-deoxy-D-xylulose 5-phosphate biosynthesis (metabolic intermediate biosynthesis) in Deinococcus indicus.
